L-methionine biosynthesis via salvage pathway in Macaca mulatta

Class: Amino-acid biosynthesis. Proteins placed by automatic annotation (unreviewed entries).

Sub-pathway: S-methyl-5-thio-alpha-D-ribose 1-phosphate from S-methyl-5'-thioadenosine (phosphorylase route)
Step 1 of 1: S-methyl-5'-thioadenosine phosphorylase (EC 2.4.2.28). Genes: MTAP (H9FUP6)
  S-methyl-5'-thioadenosine + phosphate = 5-(methylsulfanyl)-alpha-D-ribose 1-phosphate + adenine [RHEA:11852]

Sub-pathway: L-methionine from S-methyl-5-thio-alpha-D-ribose 1-phosphate
Step 1 of 6: S-methyl-5-thioribose-1-phosphate isomerase (EC 5.3.1.23). Genes: MRI1 (G7NLY1)
  5-(methylsulfanyl)-alpha-D-ribose 1-phosphate = 5-(methylsulfanyl)-D-ribulose 1-phosphate [RHEA:19989]
Step 2 of 6: methylthioribulose 1-phosphate dehydratase (EC 4.2.1.109). Genes: APIP (F7HS49)
  5-(methylsulfanyl)-D-ribulose 1-phosphate = 5-methylsulfanyl-2,3-dioxopentyl phosphate + H2O [RHEA:15549]
Step 3 of 6: acireductone synthase (EC 3.1.3.77). Genes: ENOPH1 (H9EN79)
  5-methylsulfanyl-2,3-dioxopentyl phosphate + H2O = 1,2-dihydroxy-5-(methylsulfanyl)pent-1-en-3-one + phosphate [RHEA:21700]
Step 5 of 6: acireductone dioxygenase (Ni(2+)-requiring) (EC 1.13.11.53); acireductone dioxygenase (Fe(2+)-requiring) (EC 1.13.11.54). Genes: ADI1 (H9FWN3)
  1,2-dihydroxy-5-(methylsulfanyl)pent-1-en-3-one + O2 = 3-(methylsulfanyl)propanoate + CO + formate + 2 H(+) [RHEA:14161]
  1,2-dihydroxy-5-(methylsulfanyl)pent-1-en-3-one + O2 = 4-methylsulfanyl-2-oxobutanoate + formate + 2 H(+) [RHEA:24504]

Not placed at a step:
Other members. Genes: MRI1 (H9Z3I9), APIP (A0ACM8R123)
